Pentose phosphate pathway in Alistipes onderdonkii ERR1203947
Subsystem of AGORA2 Alistipes onderdonkii ERR1203947, a genome-scale metabolic model of Alistipes onderdonkii ERR1203947, version 2.01. It holds 13 reactions and 16 genes.

reaction | equation | compartment | EC | gene rule | PMID
DRBK: Deoxyribokinase | ATP + 2-deoxy-D-ribose => 2-deoxy-D-ribose 5-phosphate(2-) + ADP + H+ | cytosol | 2.7.1.15 | ERR1203947.contigs.RAST.CDS.2900 or ERR1203947.contigs.RAST.CDS.1791 | -
DRPAr: 2-Deoxy-D-ribose-5-phosphate acetaldehyde-lyase | 2-deoxy-D-ribose 5-phosphate(2-) <=> Acetaldehyde + Glyceraldehyde 3-phosphate | cytosol | 4.1.2.4 | ERR1203947.contigs.RAST.CDS.1179 | -
TALA: Transaldolase | Glyceraldehyde 3-phosphate + Sedoheptulose 7-phosphate <=> D-Erythrose 4-phosphate + D-Fructose 6-phosphate | cytosol | 2.2.1.2 | ERR1203947.contigs.RAST.CDS.234 or ERR1203947.contigs.RAST.CDS.442 or ERR1203947.contigs.RAST.CDS.492 or ERR1203947.contigs.RAST.CDS.1495 | -
FBA3: Sedoheptulose 1,7-bisphosphate D-glyceraldehyde-3-phosphate-lyase | Sedoheptulose 1,7-bisphosphate <=> Dihydroxyacetone phosphate + D-Erythrose 4-phosphate | cytosol | 4.1.2.13 | ERR1203947.contigs.RAST.CDS.1796 or ERR1203947.contigs.RAST.CDS.2623 | -
TKT2: Transketolase | D-Erythrose 4-phosphate + D-xylulose 5-phosphate(2-) <=> D-Fructose 6-phosphate + Glyceraldehyde 3-phosphate | cytosol | 2.2.1.1 | ERR1203947.contigs.RAST.CDS.2122 | -
TKT1: Transketolase | alpha-D-Ribose 5-phosphate + D-xylulose 5-phosphate(2-) <=> Glyceraldehyde 3-phosphate + Sedoheptulose 7-phosphate | cytosol | 2.2.1.1 | ERR1203947.contigs.RAST.CDS.2122 | -
PFK_3: ATPSedoheptulose 7-phosphate 1-phosphotransferase | ATP + Sedoheptulose 7-phosphate => ADP + H+ + Sedoheptulose 1,7-bisphosphate | cytosol | 2.7.1.11 | ERR1203947.contigs.RAST.CDS.832 or ERR1203947.contigs.RAST.CDS.2901 | -
RBK: Ribokinase | ATP + D-ribose => ADP + H+ + alpha-D-Ribose 5-phosphate | cytosol | 2.7.1.15 | ERR1203947.contigs.RAST.CDS.1791 or ERR1203947.contigs.RAST.CDS.2900 | -
PRPPS: Phosphoribosylpyrophosphate Synthetase | ATP + alpha-D-Ribose 5-phosphate <=> AMP + H+ + 5-Phospho-alpha-D-ribose 1-diphosphate | cytosol | 2.7.6.1 | ERR1203947.contigs.RAST.CDS.394 | -
RPI: Ribose-5-Phosphate Isomerase | alpha-D-Ribose 5-phosphate <=> D-ribulose 5-phosphate(2-) | cytosol | 5.3.1.6 | ERR1203947.contigs.RAST.CDS.3166 | -
RPE: Ribulose 5-Phosphate 3-Epimerase | D-ribulose 5-phosphate(2-) <=> D-xylulose 5-phosphate(2-) | cytosol | 5.1.3.1 | ERR1203947.contigs.RAST.CDS.3195 | -
RBK_D: D-Ribulokinase | ATP + D-ribulose => ADP + H+ + D-ribulose 5-phosphate(2-) | cytosol | 2.7.1.47 | ERR1203947.contigs.RAST.CDS.2584 | -
RBK_L1: L-ribulokinase (L-ribulose) | ATP + L-Ribulose => ADP + H+ + L-Ribulose 5-phosphate | cytosol | 2.7.1.16 | ERR1203947.contigs.RAST.CDS.2584 | -

Genes: ERR1203947.contigs.RAST.CDS.2900, ERR1203947.contigs.RAST.CDS.1791, ERR1203947.contigs.RAST.CDS.1179, ERR1203947.contigs.RAST.CDS.1796, ERR1203947.contigs.RAST.CDS.2623, ERR1203947.contigs.RAST.CDS.832, ERR1203947.contigs.RAST.CDS.2901, ERR1203947.contigs.RAST.CDS.394, ERR1203947.contigs.RAST.CDS.2584, ERR1203947.contigs.RAST.CDS.3195, ERR1203947.contigs.RAST.CDS.3166, ERR1203947.contigs.RAST.CDS.234, ERR1203947.contigs.RAST.CDS.442, ERR1203947.contigs.RAST.CDS.492, ERR1203947.contigs.RAST.CDS.1495, ERR1203947.contigs.RAST.CDS.2122